UMP biosynthesis via de novo pathway in Bordetella genomosp. 11

Class: Pyrimidine metabolism. Proteins placed by automatic annotation (unreviewed entries).

Sub-pathway: (S)-dihydroorotate from bicarbonate
Step 1 of 3: carbamoyl-phosphate synthase (glutamine-hydrolyzing) (EC 6.3.5.5); glutaminase (EC 3.5.1.2). Genes: carA (CAL28_07105, A0A261USA7)
  hydrogencarbonate + L-glutamine + 2 ATP + H2O = carbamoyl phosphate + L-glutamate + 2 ADP + phosphate + 2 H(+) [RHEA:18633]
  L-glutamine + H2O = L-glutamate + NH4(+) [RHEA:15889]
Step 1 of 3: carbamoyl-phosphate synthase (glutamine-hydrolyzing) (EC 6.3.5.5); carbamoyl-phosphate synthase (ammonia) (EC 6.3.4.16). Genes: carB (CAL28_07110, A0A261URB3)
  hydrogencarbonate + L-glutamine + 2 ATP + H2O = carbamoyl phosphate + L-glutamate + 2 ADP + phosphate + 2 H(+) [RHEA:18633]
  hydrogencarbonate + NH4(+) + 2 ATP = carbamoyl phosphate + 2 ADP + phosphate + 2 H(+) [RHEA:18029]
Step 2 of 3: aspartate carbamoyltransferase (EC 2.1.3.2). Genes: CAL28_10330 (A0A261UD83)
  carbamoyl phosphate + L-aspartate = N-carbamoyl-L-aspartate + phosphate + H(+) [RHEA:20013]
Step 3 of 3: dihydroorotase (EC 3.5.2.3). Genes: pyrC (CAL28_23550, A0A261UJV8)
  (S)-dihydroorotate + H2O = N-carbamoyl-L-aspartate + H(+) [RHEA:24296]

Sub-pathway: orotate from (S)-dihydroorotate (quinone route)
Step 1 of 1: dihydroorotate dehydrogenase (quinone) (EC 1.3.5.2). Genes: pyrD (CAL28_05895, A0A261V224)
  (S)-dihydroorotate + a quinone = orotate + a quinol [RHEA:30187]

Sub-pathway: UMP from orotate
Step 1 of 2: orotate phosphoribosyltransferase (EC 2.4.2.10). Genes: pyrE (CAL28_25885, A0A261ULQ0)
  orotidine 5'-phosphate + diphosphate = orotate + 5-phospho-alpha-D-ribose 1-diphosphate [RHEA:10380]
Step 2 of 2: orotidine-5'-phosphate decarboxylase (EC 4.1.1.23). Genes: pyrF (CAL28_02795, A0A261UZ90)
  orotidine 5'-phosphate + H(+) = UMP + CO2 [RHEA:11596]
